Selenocompound metabolism - Acinetobacter calcoaceticus
KEGG pathway acal00450
Organism: Acinetobacter calcoaceticus (Prokaryotes > Bacteria > other Gammaproteobacteria > Acinetobacter)
Projected from a reference pathway through KEGG orthologs, so not all of it need apply to this organism.
Class: Metabolism > Metabolism of other amino acids

Reactions
* L-Selenocysteine => L-Alanine + Hydrogen selenide. L-Selenocysteine + Reduced acceptor <=> Hydrogen selenide + L-Alanine + Acceptor (R03599, EC 4.4.1.16). Catalysed by cysteine desulfurase / selenocysteine lyase: BUM88_07380.
* Selenate => Adenylyl selenate. ATP + Selenate <=> Diphosphate + Adenylyl selenate (R04929, EC 2.7.7.4). Catalysed by sulfate adenylyltransferase subunit 1: BUM88_04845; sulfate adenylyltransferase subunit 2: BUM88_04840.
* L-Selenocystathionine => Selenohomocysteine. L-Selenocystathionine + H2O <=> Selenohomocysteine + Ammonia + Pyruvate (R04941, EC 4.4.1.13). Catalysed by cysteine-S-conjugate beta-lyase: BUM88_17395.
* Selenohomocysteine => L-Selenomethionine. Selenohomocysteine + 5-Methyltetrahydropteroyltri-L-glutamate <=> L-Selenomethionine + Tetrahydropteroyltri-L-glutamate (R09365, EC 2.1.1.13, 2.1.1.14). Catalysed by 5-methyltetrahydrofolate--homocysteine methyltransferase: BUM88_04690; 5-methyltetrahydropteroyltriglutamate--homocysteine methyltransferase: BUM88_03395.
* L-Selenomethionine => Selenomethionyl-tRNA(Met). ATP + L-Selenomethionine + tRNA(Met) <=> AMP + Diphosphate + Selenomethionyl-tRNA(Met) (R04773, EC 6.1.1.10). Catalysed by methionyl-tRNA synthetase: metG (BUM88_03690).
* Selenite => Hydrogen selenide. Hydrogen selenide + 3 NADP+ + 3 H2O <=> Selenite + 3 NADPH + 5 H+ (R03596, EC 1.8.1.9). Catalysed by thioredoxin reductase (NADPH): BUM88_04125.
* Methylselenic acid => Methaneselenol. 2 NADPH + 2 H+ + Methylselenic acid <=> 2 NADP+ + 2 H2O + Methaneselenol (R09372, EC 1.8.1.9). Catalysed by thioredoxin reductase (NADPH): BUM88_04125.
